Organism: Sorangium cellulosum So ce56, genome GCF_000067165.1 (Myxococcota); 7 of 8 orthologous groups of one pathway present.

- Zwf, Glucose-6-phosphate dehydrogenase (COG0364; EC 1.1.1.49): SCE_RS22375 (WP_012236987.1, 529 aa), SCE_RS35980 (WP_012239620.1, 464 aa)
  D-glucose 6-phosphate + NADP(+) = 6-phospho-D-glucono-1,5-lactone + NADPH + H(+)
- Pgl, 6-phosphogluconolactonase (COG0363; EC 3.1.1.31): SCE_RS22365 (WP_012236985.1, 241 aa)
  6-phospho-D-glucono-1,5-lactone + H2O = 6-phospho-D-gluconate + H(+)
- Gnd, 6-phosphogluconate dehydrogenase (COG0362; EC 1.1.1.44): SCE_RS30985 (WP_012238664.1, 510 aa)
  6-phospho-D-gluconate + NADP(+) = D-ribulose 5-phosphate + CO2 + NADPH
- Rpe, Ribulose-5-phosphate 3-epimerase (COG0036; EC 5.1.3.1): SCE_RS41940 (WP_012240798.1, 237 aa)
  D-ribulose 5-phosphate = D-xylulose 5-phosphate
- RpiA, Ribose 5-phosphate isomerase A (COG0120; EC 5.3.1.6): SCE_RS09045 (WP_012234393.1, 232 aa)
  aldehydo-D-ribose 5-phosphate = D-ribulose 5-phosphate
- TktA, Transketolase (COG0021; EC 2.2.1.1): SCE_RS20470 (WP_044965353.1, 662 aa), SCE_RS43375 (WP_080599176.1, 703 aa)
  D-sedoheptulose 7-phosphate + D-glyceraldehyde 3-phosphate = aldehydo-D-ribose 5-phosphate + D-xylulose 5-phosphate
- TalB, Transaldolase (COG0176; EC 2.2.1.2): SCE_RS00145 (WP_012232663.1, 216 aa), SCE_RS07555 (WP_044964275.1, 329 aa), SCE_RS18435 (WP_012236229.1, 216 aa)
  D-sedoheptulose 7-phosphate + D-glyceraldehyde 3-phosphate = D-erythrose 4-phosphate + beta-D-fructose 6-phosphate
Not found in this genome: RpiB (COG0698)

Pathway or system: Pentose phosphate pathway.
